ABC transporters - Desulfococcus multivorans
KEGG pathway dml02010
Organism: Desulfococcus multivorans (Prokaryotes > Bacteria > Thermodesulfobacteriota > Desulfococcus)
Genes are placed on KEGG's reference pathway by orthology. The organism may not use every step.
Class: Environmental Information Processing > Membrane transport

The ATP-binding cassette (ABC) transporters form one of the largest known protein families, and are widespread in bacteria, archaea, and eukaryotes. They couple ATP hydrolysis to active transport of a wide variety of substrates such as ions, sugars, lipids, sterols, peptides, proteins, and drugs. The structure of a prokaryotic ABC transporter usually consists of three components; typically two integral membrane proteins each having six transmembrane segments, two peripheral proteins that bind and hydrolyze ATP, and a periplasmic (or lipoprotein) substrate-binding protein. Many of the genes for the three components form operons as in fact observed in many bacterial and archaeal genomes. On the other hand, in a typical eukaryotic ABC transporter, the membrane spanning protein and the ATP-binding protein are fused, forming a multi-domain protein with the membrane-spanning domain (MSD) and the nucleotide-binding domain (NBD).

[Interactions and regulation (reference wiring, genes placed by orthology)]
* Orthophosphate is linked to the complex of ptsB + ptsA + ptsC + ptsS (relation type not given).
* Molybdate/Tungstate is linked to the complex of wtpC + wtpB + wtpA (relation type not given).
* Tungstate is linked to the complex of Dmul_34520 [tupC] + modB2 + Dmul_34500 [tupA] (relation type not given).
* L-Glutamine is linked to the complex of glnP5 + glnH2 (relation type not given).
* Lipopolysaccharide is linked to the complex of Dmul_07440 [wzt]/Dmul_32640 [wzt] + Dmul_32650 [wzm]/Dmul_07450 [wzm] (relation type not given).
* Taurine is linked to the complex of Dmul_07640 [tauC] + Dmul_07650 [tauA] (relation type not given).
* 4-Amino-5-hydroxymethyl-2-methylpyrimidine/N-Formyl-4-amino-5-aminomethyl-2-methylpyrimidine is linked to the complex of Dmul_19270 [thiZ] + Dmul_19260 [thiX] + Dmul_19250 [thiY] (relation type not given).
* Molybdate is linked to the complex of Dmul_23710 [modF] + modC + modB1 + modA (relation type not given).
* L-Amino acid is linked to the complex of aapP + aapM1 + aapM2 + aapJ (relation type not given).
* Lipoprotein is linked to the complex of lolD + lolC (relation type not given).
* Lipopolysaccharide is linked to the complex of lptB + Dmul_19050 [lptG]/Dmul_13390 [lptG] + Dmul_30390 [lptF]/Dmul_13380 [lptF] (relation type not given).
* Maltose/Maltodextrin is linked to Dmul_15740 [msmX] (relation type not given).
* Betaine/Choline/L-Proline is linked to the complex of Dmul_16750 [opuA] + Dmul_16740 [opuBD]/Dmul_16760 [opuBD] + Dmul_16730 [opuC] (relation type not given).
* Galactose oligosaccharide/Cyclomaltodextrin/Maltodextrin is linked to Dmul_15740 [msmX] (relation type not given).
* L-Valine/L-Leucine/L-Isoleucine is linked to the complex of livF1 group (livF1, livF4, livF2, livF3) + livG3 group (livG3, livG1, livG4, livG2) + livM1 group (livM1, livM3, livM2, Dmul_23030 [livM]) + livH1 group (livH1, livH3, livH2, Dmul_23020 [livH]) + livK1 group (livK1, livJ, livK2, Dmul_38370 [livK], Dmul_23010 [livK]) (relation type not given).
* Melibiose/Raffinose/Isomaltotriose is linked to Dmul_15740 [msmX] (relation type not given).
* Mannitol/D-Sorbitol is linked to Dmul_15740 [msmX] (relation type not given).
* Sucrose/Maltose/alpha,alpha-Trehalose is linked to Dmul_15740 [msmX] (relation type not given).
* Cellobiose is linked to Dmul_15740 [msmX] (relation type not given).
* alpha-1,5-L-Arabinobiose/alpha-1,5-L-Arabinotriose/alpha-1,5-L-Arabinotetraose is linked to Dmul_15740 [msmX] (relation type not given).
* Chitobiose is linked to Dmul_15740 [msmX] (relation type not given).
* Phospholipid is linked to the complex of Dmul_09270 [mlaF]/Dmul_28530 [mlaF] + Dmul_13920 [mlaE]/Dmul_09280 [mlaE] + ttg + Dmul_09260 [mlaD]/Dmul_13910 [mlaD] (relation type not given).
* D-Glucose/D-Mannose is linked to Dmul_15740 [msmX] (relation type not given).
* Adenosine/Inosine/Uridine is linked to the complex of Dmul_31300 [bmpA] + Dmul_31280 [nupC] + Dmul_31260 [nupA] + Dmul_31290 [nupB] (relation type not given).
* Zinc cation is linked to the complex of Dmul_21110 [znuC] + Dmul_21100 [znuB] + Dmul_19460 [znuA] (relation type not given).
* Zinc cation/Manganese/Fe2+ is linked to the complex of mntB + mntD + mntC + Dmul_36390 [troA] (relation type not given).
* Cobalt ion is linked to the complex of cbiQ1 + cbiM + Dmul_03590 [cbiO] (relation type not given).
* Nickel is linked to the complex of cbiQ1 + cbiM + Dmul_03590 [cbiO] + Dmul_03640 [cbiK] (relation type not given).
* Biotin is linked to the complex of cbiQ2 + cbiO + Dmul_31990 [bioY] (relation type not given).
* Biotin is linked to Dmul_31990 [bioY] (relation type not given).

[Genes]
* Dmul_34500: putative ABC-type molybdate/tungstate transporter, periplasmic substrate binding protein [K05772]
* modB2 (Dmul_34510): ModB2: predicted molybdenum transport system permease protein [K05773]
* Dmul_34520: putative ABC transport system ATP-binding protein [K06857; EC 7.3.2.6]
* wtpA (Dmul_16370): WtpA: molybdate/tungstade transport system, molybdate/tungstade-binding protein [K15495]
* wtpB (Dmul_16360): WtpB: molybdate/tungstade transport system, pemease protein [K15496]
* wtpC (Dmul_16350): wtpC: molybdate/tungstade transport system, ATP-binding protein [K15497; EC 7.3.2.5, 7.3.2.6]
* Dmul_07650: putative ABC transporter, periplasmic binding protein [K15551]
* Dmul_07640: binding protein-dependent transport system, inner membrane component [K15552]
* Dmul_19250: putative ABC-type transporter, substrate-binding protein [K15598]
* Dmul_19260: putative ABC transporter, permease protein [K15599]
* Dmul_19270: taurine import, ATP-binding protein [K15600]
* modA (Dmul_03890): ModA: molybdate ABC transporter, periplasmic molybdate-binding protein [K02020]
* modB1 (Dmul_03880): ModB1: molybdate ABC transporter, permease protein [K02018]
* modC (Dmul_03870): ModC: molybdate ABC transporter, ATP-binding protein [K02017; EC 7.3.2.5]
* Dmul_23710: putative ABC transporter, ATP-binding protein [K05776]
* Dmul_16730: ABC-type glycine betaine/proline transport system, periplasmic glycine betaine/proline-binding protein [K05845]
* Dmul_16740: ABC-type glycine betaine/proline transport system, inner membrane permease protein [K05846]
* Dmul_16760: ABC-type glycine betaine/proline transport system, inner membrane permease protein [K05846]
* Dmul_16750: OpuCA: ABC-type glycine betaine/proline transport system, ATP-binding protein [K05847; EC 7.6.2.9]
* Dmul_15740: putative ABC transporter, ATP-binding protein [K10112; EC 7.5.2.-]
* ttg (Dmul_09250): Ttg: toluene tolerance protein [K07323]
* Dmul_09260: conserved uncharacterized protein, related to mce protein [K02067]
* Dmul_13910: conserved uncharacterized protein, related to mce protein [K02067]
* Dmul_13920: putative ABC transporter, permease protein [K02066]
* Dmul_09280: putative ABC transporter, permease protein, involved in resistance to organic solvents (toluene) [K02066]
* Dmul_09270: putative ABC transporter, ATP-binding protein, associated with toluene tolerance protein [K02065]
* Dmul_28530: putative ABC transporter, ATP-binding protein [K02065]
* Dmul_31300: putative ABC transport, predicted periplasmatic binding protein [K07335]
* Dmul_31290: putative ABC transporter, permease protein [K23535]
* Dmul_31280: putative ABC transporter, permease protein [K23536]
* Dmul_31260: putative ABC transporter, ATP-binding protein [K23537]
* ptsS (Dmul_12860): PtsS: predicted phosphate-binding protein [K02040]
* ptsC (Dmul_12870): PtsC: phosphate transport system permease protein [K02037]
* ptsA (Dmul_12880): PtsA: phosphate transport system permease protein [K02038]
* ptsB (Dmul_12890): PtsB: phosphate transport system, ATP-binding protein [K02036; EC 7.3.2.1]
* glnH2 (Dmul_36600): GlnH2: glutamine ABC transporter glutamine-binding protein [K10036]
* glnP5 (Dmul_36610): GlnP5: glutamine ABC transporter, permease protein [K10037]
* aapJ (Dmul_05450): AapJ: general L-amino-acid transport system, periplasmic protein [K09969]
* aapM2 (Dmul_05440): AapM2: general L-amino-acid transport system, permease protein [K09970]
* aapM1 (Dmul_05430): AapM1: general L-amino-acid transport system, permease protein [K09971]
* aapP (Dmul_05420): AapP: general L-amino-acid transporter, ATP-binding protein [K09972; EC 7.4.2.1]
* Dmul_38370: putative periplasmic binding protein [K01999]
* Dmul_23010: extracellular ligand-binding receptor [K01999]
* livK1 (Dmul_06220): livK1: high-affinity branched-chain amino acid transport system periplasmatic protein [K01999]
* livJ (Dmul_32850): LivJ: Leu/Ile/Val-binding protein [K01999]
* livK2 (Dmul_21620): LivK2: leucine-specific-binding protein [K01999]
* Dmul_23020: ABC-type branched-chain amino acid transport-system, permease component [K01997]
* livH1 (Dmul_06210): LivH1: high-affinity branched-chain amino acid transport system permease protein [K01997]
* livH3 (Dmul_32860): LivH3: high-affinity branched-chain amino acid transport system, permease protein [K01997]
* livH2 (Dmul_21640): LivH2: High-affinity branched-chain amino acid transport system, permease protein [K01997]
* livM1 (Dmul_06200): LivM1: high-affinity branched-chain amino acid transport system permease protein [K01998]
* livM3 (Dmul_32870): LivM3: high-affinity branched-chain amino acid transport system permease protein [K01998]
* livM2 (Dmul_21650): LivM2: high-affinity branched-chain amino acid transport system, permease protein [K01998]
* Dmul_23030: ABC-type branched-chain amino acid transport-system, ATP-binding protein [K01998]
* livG3 (Dmul_23040): LivG3: high-affinity branched-chain amino acid transport ATP-binding protein [K01995]
* livG1 (Dmul_06230): LivG1: high-affinity branched-chain amino acid transport ATP-binding protein [K01995]
* livG4 (Dmul_32880): LivG4: high-affinity branched-chain amino acid transport, ATP-binding protein [K01995]
* livG2 (Dmul_21660): LivG2: high-affinity branched-chain amino acid transport system, ATP-binding protein [K01995]
* livF1 (Dmul_06190): LivF1: high-affinity branched-chain amino acid transport ATP-binding protein [K01996]
* livF4 (Dmul_32890): LivF4: high-affinity branched-chain amino acid transport ATP-binding protein [K01996]
* livF2 (Dmul_21670): LivF2: high-affinity branched-chain amino acid transport system, ATP-binding protein [K01996]
* livF3 (Dmul_23050): LivF3: high-affinity branched-chain amino acid transport ATP-binding protein [K01996]
* Dmul_29560: extracellular solute-binding protein, family 5 [K13893]
* Dmul_29540: putative ABC transporter, permease protein [K13894]
* Dmul_29550: putative ABC transporter, permease protein [K13895]
* Dmul_29570: putative ABC transporter, ATP-binding protein [K13896]
* Dmul_19460: periplasmatic solute binding protein [K09815]
* Dmul_21100: cation ABC transporter, permease protein [K09816]
* Dmul_21110: zinc ABC transporter, ATPase subunit [K09817; EC 7.2.2.20]
* Dmul_36390: zinc/manganese/iron ABC transporter, periplasmatic binding protein [K11707]
* mntC (Dmul_36510): MntC: manganese ABC transporter, membrane protein [K11708]
* mntD (Dmul_36520): MntD: manganese ABC transporter, membrane protein [K11709]
* mntB (Dmul_36500): MntB: manganese ABC transporter, ATP-binding protein [K11710; EC 7.2.2.5]
* cbiM (Dmul_03610): CbiM: cobalt transport protein [K02007]
* cbiQ1 (Dmul_03600): CbiQ1: cobalt transport protein [K02008]
* Dmul_03590: putative ABC transporter, ATP-binding protein, associated with cobalt transport protein [K02006]
* Dmul_03640: conserved uncharacterized protein [K10094]
* Dmul_03620: uncharacterized protein [K16915]
* Dmul_03630: conserved uncharacterized protein [K16915]
* Dmul_31990: BioY family protein [K03523]
* cbiQ2 (Dmul_32010): CbiQ2: cobalt transport protein [K16783]
* cbiO (Dmul_32000): CbiO: cobalt import ABC-binding protein [K16784; EC 7.6.2.-]
* Dmul_32650: putative O-antigen export system, permease protein [K09690]
* Dmul_07450: ABC transporter (type 2), permease protein, putative function in lipopolysaccharide export [K09690]
* Dmul_07440: ABC transporter, ATP-binding protein, putative function in lipopolysaccharide export [K09691; EC 7.5.2.14]
* Dmul_32640: putative O-antigen export system ATP-binding protein [K09691; EC 7.5.2.14]
* lolC (Dmul_18940): LolC: lipoprotein-releasing system transmembrane protein [K09808]
* lolC (Dmul_24130): LolC: lipoprotein-releasing system transmembrane protein [K09808]
* lolD (Dmul_18950): LolD: lipoprotein-releasing system ATP-binding protein [K09810; EC 7.6.2.-]
* Dmul_30390: permease YjgP/YjgQ family protein [K07091]
* Dmul_13380: permease YjgP/YjgQ family protein [K07091]
* Dmul_19050: permease YjgP/YjgQ family protein [K11720]
* Dmul_13390: permease YjgP/YjgQ family protein [K11720]
* lptB (Dmul_10310): LptB: lipopolysaccharide export system, ATP-binding protein [K06861; EC 7.5.2.5]
* ftsX (Dmul_05990): FtsX: cell division protein, predicted permease [K09811]
* ftsE (Dmul_05980): FtsE: cell division ATP-binding protein [K09812]
* msbA (Dmul_19040): MsbA: lipid A export ATP-binding/permease protein [K11085; EC 7.5.2.6]
* mdlA (Dmul_25250): MdlA: multidrug resistance ABC transporter, ATP-binding/permease protein [K18889]
* mdlB (Dmul_25260): MdlB: predicted multidrug resistance ABC transporter, ATP-binding/permease protein [K18890]
* cydC (Dmul_13760): CydC: ABC transporter, ATP-binding/permease protein [K16012]
* cydD (Dmul_13770): CydD: ABC transporter, ATP-binding/permease protein [K16013]
